Pathway: Arginine and proline metabolism - Desulfosudis oleivorans
KEGG pathway dol00330
Organism: Desulfosudis oleivorans (Prokaryotes > Bacteria > Thermodesulfobacteriota > Desulfosudis)
Projected from a reference pathway through KEGG orthologs, so not all of it need apply to this organism.
Class: Metabolism > Amino acid metabolism

## Proline biosynthesis, glutamate => proline (module M00015, complete in this genome)
Step 1: L-Glutamate => L-Glutamyl 5-phosphate. ATP + L-Glutamate <=> ADP + L-Glutamyl 5-phosphate (R00239, EC 2.7.2.11). Catalysed by glutamate 5-kinase: Dole_0089.
Step 2: L-Glutamyl 5-phosphate => L-Glutamate 5-semialdehyde. L-Glutamate 5-semialdehyde + Orthophosphate + NADP+ <=> L-Glutamyl 5-phosphate + NADPH + H+ (R03313, EC 1.2.1.41). Catalysed by glutamate-5-semialdehyde dehydrogenase: Dole_0090.
Step 3: L-Glutamate 5-semialdehyde <=> (S)-1-Pyrroline-5-carboxylate. L-Glutamate 5-semialdehyde <=> (S)-1-Pyrroline-5-carboxylate + H2O (R03314). Non-enzymatic.
Step 4: (S)-1-Pyrroline-5-carboxylate <=> L-Proline. L-Proline + NADP+ <=> (S)-1-Pyrroline-5-carboxylate + NADPH + H+ (R01251, EC 1.5.1.2). Catalysed by pyrroline-5-carboxylate reductase: Dole_0129.

## Further reactions
S-Adenosylmethioninamine + Putrescine => Spermidine. S-Adenosylmethioninamine + Putrescine <=> 5'-Methylthioadenosine + Spermidine (R01920, EC 2.5.1.16). Catalysed by spermidine synthase: Dole_2430.
N-Acetylputrescine => N4-Acetylaminobutanal. N-Acetylputrescine + H2O + Oxygen <=> N4-Acetylaminobutanal + Ammonia + Hydrogen peroxide (R04025, EC 1.4.3.4). Catalysed by monoamine oxidase: Dole_0266.
(S)-1-Pyrroline-5-carboxylate <=> L-Proline. L-Proline + NAD+ <=> (S)-1-Pyrroline-5-carboxylate + NADH + H+ (R01248, EC 1.5.1.2). Catalysed by pyrroline-5-carboxylate reductase: Dole_0129.
4-Guanidinobutanamide => 4-Guanidinobutanoate. 4-Guanidinobutanamide + H2O <=> 4-Guanidinobutanoate + Ammonia (R03180, EC 3.5.1.4). Catalysed by amidase: Dole_0166, Dole_1076, Dole_2535.
N-Carbamoylputrescine => Putrescine. N-Carbamoylputrescine + H2O <=> Putrescine + CO2 + Ammonia (R01152, EC 3.5.1.53). Catalysed by N-carbamoylputrescine amidase: Dole_3234.
Putrescine => 4-Aminobutyraldehyde. Putrescine + 2-Oxoglutarate <=> 4-Aminobutyraldehyde + L-Glutamate (R01155, EC 2.6.1.82). Catalysed by putrescine aminotransferase: Dole_1070.
L-1-Pyrroline-3-hydroxy-5-carboxylate => Hydroxyproline. Hydroxyproline + NAD+ <=> L-1-Pyrroline-3-hydroxy-5-carboxylate + NADH + H+ (R03291, EC 1.5.1.2). Catalysed by pyrroline-5-carboxylate reductase: Dole_0129.
L-1-Pyrroline-3-hydroxy-5-carboxylate => Hydroxyproline. Hydroxyproline + NADP+ <=> L-1-Pyrroline-3-hydroxy-5-carboxylate + NADPH + H+ (R03293, EC 1.5.1.2). Catalysed by pyrroline-5-carboxylate reductase: Dole_0129.
L-erythro-4-Hydroxyglutamate => (4R)-4-Hydroxy-2-oxoglutarate. L-erythro-4-Hydroxyglutamate + 2-Oxoglutarate <=> (4R)-4-Hydroxy-2-oxoglutarate + L-Glutamate (R05052, EC 2.6.1.1). Catalysed by aspartate aminotransferase: Dole_0081.

## Modules complete in this genome
Proline biosynthesis, glutamate => proline (M00015)
